Organism: Cucumis sativus
Source: MapMan bin assignment (MapMan store resource 536)

Genes assigned to this bin (1):
- csav3_5g021820

MapMan bin: Vesicle trafficking > endocytic trafficking > ESCRT-mediated sorting > ESCRT-III complex > regulatory component PROS
Identifier: 22.3.1.3.8
Parent bin: Vesicle trafficking > endocytic trafficking > ESCRT-mediated sorting > ESCRT-III complex
